Starch and sucrose metabolism - Mesomycoplasma flocculare
KEGG pathway mfq00500
Organism: Mesomycoplasma flocculare (Prokaryotes > Bacteria > Mycoplasmatota > Mesomycoplasma)
Projected from a reference pathway through KEGG orthologs, so not all of it need apply to this organism.
Class: Metabolism > Carbohydrate metabolism

[Reactions]
Starch => D-Glucose 1-phosphate. Starch + Orthophosphate <=> Amylose + D-Glucose 1-phosphate (R02111, EC 2.4.1.1). Catalysed by pullulanase: pulA (MYF_02835).
D-Glucose => D-Glucose 6-phosphate. ATP + D-Glucose <=> ADP + D-Glucose 6-phosphate (R00299, EC 2.7.1.2). Catalysed by glucokinase: MYF_00850.
D-Glucose 6-phosphate <=> D-Fructose 6-phosphate (R00771, EC 5.3.1.9). Catalysed by glucose-6-phosphate isomerase: pgi (MYF_00765).
